Galactose metabolism in Parazoarcus communis

Class: Carbohydrate metabolism. Proteins placed by automatic annotation (unreviewed entries).

Member: UDP-glucose 4-epimerase (EC 5.1.3.2). Genes: galE (CEW83_11745, A0A2U8GTH6)
  UDP-alpha-D-glucose = UDP-alpha-D-galactose [RHEA:22168]
